Cyanoamino acid metabolism - Flaviflexus ciconiae
KEGG pathway flh00460
Organism: Flaviflexus ciconiae (Prokaryotes > Bacteria > Actinomycetota > Flaviflexus)
Derived from the reference map by orthology, which does not show that the pathway is active here.
Class: Metabolism > Metabolism of other amino acids

Reactions:
alpha-Aminopropiononitrile => Alanine. alpha-Aminopropiononitrile + 2 H2O <=> Alanine + Ammonia (R03542, EC 3.5.5.1). Catalysed by nitrilase: EJ997_01990.
gamma-Amino-gamma-cyanobutanoate => Glutamate. gamma-Amino-gamma-cyanobutanoate + 2 H2O <=> Glutamate + Ammonia (R01887, EC 3.5.5.1). Catalysed by nitrilase: EJ997_01990.
L-Asparagine => L-Aspartate. L-Asparagine + H2O <=> L-Aspartate + Ammonia (R00485, EC 3.5.1.1). Catalysed by L-asparaginase: EJ997_12500.
Glycine <=> L-Serine. 5,10-Methylenetetrahydrofolate + Glycine + H2O <=> Tetrahydrofolate + L-Serine (R00945, EC 2.1.2.1). Catalysed by glycine hydroxymethyltransferase: EJ997_05690.
